UMP biosynthesis via de novo pathway in Tenacibaculum jejuense

Class: Pyrimidine metabolism. Proteins placed by automatic annotation (unreviewed entries).

Sub-pathway: (S)-dihydroorotate from bicarbonate
Step 1 of 3: carbamoyl-phosphate synthase (glutamine-hydrolyzing) (EC 6.3.5.5); glutaminase (EC 3.5.1.2). Genes: carA (TJEJU_3397, A0A238UCV5)
  hydrogencarbonate + L-glutamine + 2 ATP + H2O = carbamoyl phosphate + L-glutamate + 2 ADP + phosphate + 2 H(+) [RHEA:18633]
  L-glutamine + H2O = L-glutamate + NH4(+) [RHEA:15889]
Step 2 of 3: aspartate carbamoyltransferase (EC 2.1.3.2). Genes: pyrB (TJEJU_2664, A0A238UAW6)
  carbamoyl phosphate + L-aspartate = N-carbamoyl-L-aspartate + phosphate + H(+) [RHEA:20013]

Sub-pathway: orotate from (S)-dihydroorotate (quinone route)
Step 1 of 1: dihydroorotate dehydrogenase (quinone) (EC 1.3.5.2). Genes: pyrD (TJEJU_1946, A0A238UB60)
  (S)-dihydroorotate + a quinone = orotate + a quinol [RHEA:30187]

Sub-pathway: UMP from orotate
Step 1 of 2: orotate phosphoribosyltransferase (EC 2.4.2.10). Genes: pyrE (TJEJU_1436, A0A238U7N3)
  orotidine 5'-phosphate + diphosphate = orotate + 5-phospho-alpha-D-ribose 1-diphosphate [RHEA:10380]
Step 2 of 2: orotidine-5'-phosphate decarboxylase (EC 4.1.1.23). Genes: pyrF (TJEJU_3070, A0A238UBY7)
  orotidine 5'-phosphate + H(+) = UMP + CO2 [RHEA:11596]
